Propanoate metabolism - Tessaracoccus palaemonis
KEGG pathway tej00640
Organism: Tessaracoccus palaemonis (Prokaryotes > Bacteria > Actinomycetota > Tessaracoccus)
Projected from a reference pathway through KEGG orthologs, so not all of it need apply to this organism.
Only part of this genome's gene assignments is listed here.
Class: Metabolism > Carbohydrate metabolism

Propanoyl-CoA metabolism, propanoyl-CoA => succinyl-CoA (module M00741, partly present):
(1) Propanoyl-CoA => (S)-Methylmalonyl-CoA. ATP + Propanoyl-CoA + HCO3- <=> ADP + Orthophosphate + (S)-Methylmalonyl-CoA (R01859, EC 6.4.1.3). Catalysed by acetyl-CoA/propionyl-CoA/long-chain acyl-CoA carboxylase, biotin carboxylase, biotin carboxyl carrier protein: KDB89_04140; propionyl-CoA/long-chain acyl-CoA carboxylase carboxyl transferase subunit: KDB89_04170.
(2) (S)-Methylmalonyl-CoA <=> (R)-Methylmalonyl-CoA. (R)-Methylmalonyl-CoA <=> (S)-Methylmalonyl-CoA (R02765, EC 5.1.99.1). Catalysed by methylmalonyl-CoA/ethylmalonyl-CoA epimerase: mce (KDB89_06420).
(3) (R)-Methylmalonyl-CoA <=> Succinyl-CoA (R00833, EC 5.4.99.2). Catalysed by methylmalonyl-CoA mutase: mutA (KDB89_12680), scpA (KDB89_12685).

Further reactions:
Propanoyl-CoA <=> Propenoyl-CoA. Propanoyl-CoA + Oxygen <=> Propenoyl-CoA + Hydrogen peroxide (R12356, EC 1.3.3.6). Catalysed by acyl-CoA oxidase: KDB89_11360.
3-Oxopropanoate => Acetyl-CoA. 3-Oxopropanoate + CoA + NAD+ <=> Acetyl-CoA + CO2 + NADH + H+ (R00705, EC 1.2.1.18, 1.2.1.27). Catalysed by malonate-semialdehyde dehydrogenase (acetylating) / methylmalonate-semialdehyde dehydrogenase: KDB89_14110.
3-Oxopropanoate => Acetyl-CoA. 3-Oxopropanoate + CoA + NADP+ <=> Acetyl-CoA + CO2 + NADPH + H+ (R00706, EC 1.2.1.18). Catalysed by malonate-semialdehyde dehydrogenase (acetylating) / methylmalonate-semialdehyde dehydrogenase: KDB89_14110.
(Z)-But-2-ene-1,2,3-tricarboxylate <=> (2S,3R)-3-Hydroxybutane-1,2,3-tricarboxylate. (2S,3R)-3-Hydroxybutane-1,2,3-tricarboxylate <=> (Z)-But-2-ene-1,2,3-tricarboxylate + H2O (R04425, EC 4.2.1.99). Catalysed by aconitate hydratase A / 2-methylisocitrate dehydratase: acnA (KDB89_07665).
Propanoyl-CoA <=> Propionyladenylate. Propionyladenylate + CoA <=> AMP + Propanoyl-CoA (R00926, EC 6.2.1.1). Catalysed by acetyl-CoA synthetase: KDB89_04120.
Propionyladenylate <=> Propanoate. ATP + Propanoate <=> Diphosphate + Propionyladenylate (R01354, EC 6.2.1.1). Catalysed by acetyl-CoA synthetase: KDB89_04120.
Propanoyl phosphate <=> Propanoyl-CoA. Propanoyl-CoA + Orthophosphate <=> Propanoyl phosphate + CoA (R00921, EC 2.3.1.8). Catalysed by phosphate acetyltransferase: pta (KDB89_00670); putative phosphotransacetylase: pduL (KDB89_01930).
2-Oxobutanoate <=> Propanoyl-CoA. 2-Oxobutanoate + CoA <=> Propanoyl-CoA + Formate (R06987, EC 2.3.1.54). Catalysed by formate C-acetyltransferase: pflB (KDB89_10360).
Thiamin diphosphate + 2-Oxobutanoate => 2-(alpha-Hydroxypropyl)thiamine diphosphate. 2-Oxobutanoate + Thiamin diphosphate <=> 2-(alpha-Hydroxypropyl)thiamine diphosphate + CO2 (R10996, EC 1.2.4.4). Catalysed by 2-oxoisovalerate dehydrogenase E1 component subunit alpha: pdhA (KDB89_01065); 2-oxoisovalerate dehydrogenase E1 component subunit beta: KDB89_01070; 2-oxoisovalerate dehydrogenase E1 component: KDB89_02240.
2-(alpha-Hydroxypropyl)thiamine diphosphate + Enzyme N6-(lipoyl)lysine <=> Enzyme N6-(S-propyldihydrolipoyl)lysine + Thiamin diphosphate (R10997, EC 1.2.4.4). Catalysed by 2-oxoisovalerate dehydrogenase E1 component subunit alpha: pdhA; 2-oxoisovalerate dehydrogenase E1 component subunit beta: KDB89_01070; 2-oxoisovalerate dehydrogenase E1 component: KDB89_02240.
Enzyme N6-(S-propyldihydrolipoyl)lysine => Enzyme N6-(dihydrolipoyl)lysine + Propanoyl-CoA. Propanoyl-CoA + Enzyme N6-(dihydrolipoyl)lysine <=> CoA + Enzyme N6-(S-propyldihydrolipoyl)lysine (R10998, EC 2.3.1.168). Catalysed by 2-oxoisovalerate dehydrogenase E2 component (dihydrolipoyl transacylase): KDB89_01075.
Enzyme N6-(dihydrolipoyl)lysine => Enzyme N6-(lipoyl)lysine. Enzyme N6-(dihydrolipoyl)lysine + NAD+ <=> Enzyme N6-(lipoyl)lysine + NADH + H+ (R07618, EC 1.8.1.4). Catalysed by dihydrolipoyl dehydrogenase: lpdA (KDB89_02235), lpdA (KDB89_07480).
Propanoate <=> Propanoyl phosphate. ATP + Propanoate <=> ADP + Propanoyl phosphate (R01353, EC 2.7.2.1). Catalysed by acetate kinase: KDB89_00665.
Acetyl-CoA => Malonyl-CoA. ATP + Acetyl-CoA + HCO3- <=> ADP + Orthophosphate + Malonyl-CoA (R00742, EC 6.4.1.2). Catalysed by acetyl-CoA/propionyl-CoA/long-chain acyl-CoA carboxylase, biotin carboxylase, biotin carboxyl carrier protein: KDB89_04140.
Malonyl-CoA <=> Acetyl-CoA. Malonyl-CoA + Pyruvate <=> Acetyl-CoA + Oxaloacetate (R00353, EC 2.1.3.1). Catalysed by methylmalonyl-CoA carboxyltransferase 5S subunit: KDB89_02260; methylmalonyl-CoA carboxyltransferase 12S subunit: KDB89_02265; methylmalonyl-CoA carboxyltransferase 1.3S subunit: KDB89_02275.
(S)-Methylmalonyl-CoA <=> Propanoyl-CoA. (S)-Methylmalonyl-CoA + Pyruvate <=> Propanoyl-CoA + Oxaloacetate (R00930, EC 2.1.3.1). Catalysed by methylmalonyl-CoA carboxyltransferase 5S subunit: KDB89_02260.
(S)-Methylmalonate semialdehyde => Propanoyl-CoA. (S)-Methylmalonate semialdehyde + CoA + NAD+ <=> Propanoyl-CoA + CO2 + NADH + H+ (R00935, EC 1.2.1.27). Catalysed by malonate-semialdehyde dehydrogenase (acetylating) / methylmalonate-semialdehyde dehydrogenase: KDB89_14110.
Succinate <=> Succinyl-CoA. ATP + Succinate + CoA <=> ADP + Orthophosphate + Succinyl-CoA (R00405, EC 6.2.1.5). Catalysed by succinyl-CoA synthetase alpha subunit: sucD (KDB89_03955); succinyl-CoA synthetase beta subunit: sucC (KDB89_03950).
2-Hydroxybutanoic acid <=> 2-Oxobutanoate. 2-Hydroxybutanoic acid + NAD+ <=> 2-Oxobutanoate + NADH + H+ (R01000, EC 1.1.1.27). Catalysed by L-lactate dehydrogenase: KDB89_01765.
Propane-1,2-diol <=> (S)-Lactaldehyde. Propane-1,2-diol + NAD+ <=> (S)-Lactaldehyde + NADH + H+ (R02257, EC 1.1.1.77). Catalysed by lactaldehyde reductase: fucO (KDB89_01815).
Propane-1,2-diol => Propanal. Propane-1,2-diol <=> Propanal + H2O (R02376, EC 4.2.1.28). Catalysed by propanediol dehydratase large subunit: KDB89_01895; propanediol dehydratase medium subunit: KDB89_01900; propanediol dehydratase small subunit: KDB89_01905.
Propanal => Propanoyl-CoA. Propanal + NAD+ + CoA <=> Propanoyl-CoA + NADH + H+ (R09097, EC 1.2.1.87). Catalysed by propionaldehyde dehydrogenase: KDB89_01955.
